# Carubv10019160m.g targets

Organism: Capsella rubella
Source: PlantRegMap
Method: promoter motif matches that lie in conserved elements or pass the FunTFBS conservation filter

Targets with a functional binding site (FunTFBS) (36):
Carubv10002490m.g, Carubv10003513m.g, Carubv10003711m.g, Carubv10004108m.g, Carubv10004377m.g, Carubv10004454m.g, Carubv10005442m.g, Carubv10005714m.g, Carubv10006205m.g, Carubv10006360m.g, Carubv10007224m.g, Carubv10007314m.g, Carubv10007634m.g, Carubv10008150m.g, Carubv10008263m.g, Carubv10008596m.g, Carubv10008871m.g, Carubv10009435m.g, Carubv10010245m.g, Carubv10010251m.g, Carubv10010352m.g, Carubv10012454m.g, Carubv10013278m.g, Carubv10013654m.g, Carubv10016091m.g,
Carubv10016984m.g, Carubv10017545m.g, Carubv10017832m.g, Carubv10018770m.g, Carubv10018866m.g, Carubv10020665m.g, Carubv10022525m.g, Carubv10023344m.g, Carubv10025026m.g, Carubv10026028m.g, Carubv10028298m.g

Targets with a motif in a conserved element (94):
Carubv10000137m.g, Carubv10000602m.g, Carubv10000655m.g, Carubv10001212m.g, Carubv10001247m.g, Carubv10001249m.g, Carubv10002153m.g, Carubv10002531m.g, Carubv10003049m.g, Carubv10003237m.g, Carubv10003461m.g, Carubv10003470m.g, Carubv10003770m.g, Carubv10003916m.g, Carubv10003976m.g, Carubv10004473m.g, Carubv10005536m.g, Carubv10005600m.g, Carubv10005797m.g, Carubv10005853m.g, Carubv10006291m.g, Carubv10006710m.g, Carubv10006889m.g, Carubv10007593m.g, Carubv10007625m.g,
Carubv10007650m.g, Carubv10007669m.g, Carubv10007754m.g, Carubv10008429m.g, Carubv10008532m.g, Carubv10008614m.g, Carubv10008742m.g, Carubv10008859m.g, Carubv10008970m.g, Carubv10009558m.g, Carubv10009914m.g, Carubv10010598m.g, Carubv10011032m.g, Carubv10011162m.g, Carubv10011773m.g, Carubv10011938m.g, Carubv10011995m.g, Carubv10012311m.g, Carubv10012533m.g, Carubv10012853m.g, Carubv10013149m.g, Carubv10013300m.g, Carubv10015053m.g, Carubv10015141m.g, Carubv10015351m.g,
Carubv10015544m.g, Carubv10015587m.g, Carubv10015647m.g, Carubv10015711m.g, Carubv10016374m.g, Carubv10016843m.g, Carubv10016900m.g, Carubv10017244m.g, Carubv10017302m.g, Carubv10017332m.g, Carubv10017502m.g, Carubv10017668m.g, Carubv10017745m.g, Carubv10018852m.g, Carubv10019080m.g, Carubv10019296m.g, Carubv10020208m.g, Carubv10020555m.g, Carubv10020561m.g, Carubv10021004m.g, Carubv10021262m.g, Carubv10021773m.g, Carubv10021876m.g, Carubv10021973m.g, Carubv10022004m.g,
Carubv10022225m.g, Carubv10022649m.g, Carubv10022923m.g, Carubv10023366m.g, Carubv10023410m.g, Carubv10023860m.g, Carubv10024272m.g, Carubv10024380m.g, Carubv10025262m.g, Carubv10025285m.g, Carubv10025449m.g, Carubv10025577m.g, Carubv10026172m.g, Carubv10026348m.g, Carubv10026711m.g, Carubv10027895m.g, Carubv10027997m.g, Carubv10028406m.g, Carubv10028516m.g
